miR-23-3p (seed UCACAUU)
Rattus norvegicus, TargetScanHuman 8.0

Members: rno-miR-23a-3p AUCACAUUGCCAGGGAUUUCC; rno-miR-23b-3p AUCACAUUGCCAGGGAUUACC

Method: default predictions from seed matches in 3' UTRs; a lower score predicts stronger repression; sites lie in this species' sequence aligned to the human 3' UTR, and genes are matched by the human symbol

Cumulative weighted context++ score -0.4 or lower (52):
Asf1a, Auh, B3GNT1, Blcap, Bora, C12orf23, C4orf29, Ca2, Cav2, Ccdc82, Ccm2, Ccng1, Chst10, Cpsf4, Crlf3, Dhrs11, Dlgap1, Elf5, Frat1, Fut9, Hmgn2, Hnf4g, Igsf8, Il3, Isca2,
Mab21l2, Myh1, Myh2, Myl12b, Nacc2, Nap1l5, Nek6, Pde4b, Pde7a, Ppm1d, Rbm25, Rcn1, RPA3-AS1, Rras2, Rufy2, Satb1, Sh3bgrl, Slc6a14, Snx5, Tfpi2, Tfrc, Thap12, Tnfaip6, Top1, Wbp2,
Yes1, ZNF225

Score from -0.4 to -0.2 (162):
Atxn7l3b, Tent5a, Myct1, Fbn1, Tox, Casp7, Tnrc6a, Stk4, Ano4, Eif3a, Dusp5, Capn6, Lrig1, Skap2, Rxrg, Lpp, Gnpda1, Mdfi, Hoxa3, Casd1, DNAJC25-GNG10, ZNF395, Tox3, Plcxd3, Lhx4,
Tcf20, Timm8b, Lin28b, Mpzl3, Gpsm1, Cdc40, Nr6a1, Gpr22, Mapre1, Ppp1r12a, Nrxn3, Meis1, Yipf5, Tgfa, Uty, Cib2, Stard3nl, Lpar1, Galnt12, Hoxb4, Pdk4, Hoxa1, Irf2, ASAH2B, Gmfb,
Hook2, Irf1, Fbxo30, Cdkn2aip, Zfp292, Htr2c, Pak2, Cldn12, Ndfip2, Vamp8, Nkx3-2, Zc3h13, Pla2r1, Ptprn, Lmnb1, Mphosph9, Clk3, Ttc7b, Gmps, Prok2, Ube2d1, Nek7, KIAA1467, Esrp1, Egr3,
Tnks2, Sumf1, Kpna4, Rap2b, Nol4, Ctnnbip1, Ppp2r5e, Mcfd2, Tmem170b, Tmod1, Sec14l1, Rap1a, Nsd2, Gng10, Nrgn, Elf2, Trim63, Fbxo32, AC026703.1, Lamp1, Psme3, Il6r, RP11-644F5.10, Csnk2a2, Kdm6a,
Marcksl1, Maf, Clec1a, Socs6, Ippk, Entpd5, Colq, Eomes, Cul3, Ptp4a2, Ncoa6, Zfp667, Zic5, Dmtf1, Katnal1, Atp11b, Zic1, Rad17, Pkia, Pdia6, Sys1, Zbtb18, Klf3, Tnfaip3, HIAT1,
Sft2d1, Grem2, Inpp5a, Has2, Idh1, Cemip2, Aldh1a2, Adgrg2, Tnpo1, Wdr37, SETD8, Zbtb34, Dnajc6, Mdfic, Wbp4, Nuak2, Fosb, B3galt2, Ebf3, Cdk17, Spsb4, Hoxa11, Rtcb, Stat5b, Apold1,
Cbln1, Pik3r3, Txnrd1, Wtap, Ppp4r3b, Micu3, Satb2, Dhx15, Sms, Ccl7, Gxylt1, Ptger4

Score weaker than -0.2, or not scored (712):
Aak1 Abca1 Abl2 Abraxas2 Acvr1c Acvr2b Adam10 Adam19 Adam23 Adamts5 Adcyap1 Adgrl2 Adhfe1 Adra2a Adra2b Afdn Aff1 Ago3 Akap12 Alas1 Ambra1 Ammecr1 Anapc16 Ankfy1 Ankhd1
Ankrd50 Ankrd52 Antxr2 Ap1s1 Apba2 Appbp2 Arel1 Arhgap20 Arhgap27 Arhgap31 Arhgef5 Arid3b Arl8b Arnt Arnt2 Arpp19 Asah2 Asxl3 Atmin Atp6v1b2 Atp6v1e1 Atrn Atxn1 Atxn3 Atxn7
Atxn7l3 Auts2 Azin1 B3gat2 Baz2b Bbx Bcl9l Bend3 Bet1 Bicd2 Bltp3b Bmp2k Bnc2 Bnip3l Brwd1 Btaf1 Btbd7 Btla C1ql3 C20orf112 C2orf69 Cacul1 Cadm1 Cadm2 Cadm3
Calcr Calcrl Caprin1 Cbfa2t2 Cbfa2t3 Cblb Ccar1 Ccdc171 Ccdc6 Ccl22 Ccnd1 Ccnh Ccnl2 Ccnt2 Cdh7 Celf1 Celf2 Cep350 Cep57 Cep63 Cep85l Cfdp1 Cfl2 Cggbp1 Chd7
Chic2 Chst15 Chst3 Chst7 Chsy1 Chsy3 Chuk Cilk1 Clcn3 Clcn6 Cmip Cnnm2 Cnot2 Cnot6l Col4a1 Col4a4 Col6a1 Colec10 Cox16 Cpd Cpeb2 Cpeb4 Cramp1 Crebbp Crebzf
Crim1 Crk Cs Csmd1 Csnk1g1 Csnk1g3 Csnk2a1 Ctcf Cttnbp2nl Cyb5r1 Dab2ip Dach1 Dcbld2 Dchs2 Dcun1d1 Dcun1d4 Ddx4 Ddx5 Diaph2 Dio2 Dip2c Diras2 Dld Dlg2 Dlgap2
Dlx1 Dmbx1 Dmxl1 Dnajb4 Dnajb5 Dnajc11 Dnm3 Dnmt3a Dock3 Dock7 Dpp10 Drg1 Dyrk2 Dzip1 Ebf1 Edc3 Eea1 Egln2 Egr1 Ehd1 Eif1 Eif4e3 Eif4enif1 Elavl4 Elf4
Ell2 Elmod2 Elovl6 Eml4 Enc1 Epas1 Epc1 Epg5 Epha5 Epn1 Eps15 Erbb4 Erbin Erlin1 Erlin2 Ero1a Etnk1 Etv1 Evx2 Exoc3l4 Eya1 Fam222b Fas Fbn2 Fbxl14
Fbxl17 Fbxo10 Fbxo11 Fgd4 Fgf14 Fign Fli1 Fmr1 Fnbp1l Fnip1 Fnip2 Foxb1 Foxk1 Foxl2 Foxo4 Foxp2 Frem1 Frmd5 Fstl4 Fubp3 Fut4 Fzd5 G3bp2 Gabrb3 Gap43
Gcc1 Gcnt2 Gdf7 Ggnbp2 Gja1 Glce Glyctk Glyr1 Gnaz Gng2 Gnpnat1 Gpbp1 Gpc4 Gprc5b Gramd1b Grem1 Grhl1 Grk2 Grk5 Grm5 Grpel2 Gsk3b Haus6 Hdx Hexim1
Hic1 Hipk2 Hipk3 Hivep2 Hm13 Hmgb2 Hmox2 Hnrnpa2b1 Hnrnph3 Hnrnpu Hoxb5 Hoxc11 Hoxd10 Hs6st2 Hsp90b1 Hspa12a Htr2a Hycc2 Iba57 Id4 Ifnar2 Igdcc3 Il11 Il17rd Ino80d
Ints2 Intu Ipmk Ipo5 Isl1 Itga1 Itgb8 Jade1 Jag1 Jarid2 Jazf1 Jmjd1c Kcnb1 Kcnk3 Kcnk5 Kdm4a Kdm7a KIAA0753 KIAA1109 KIAA1462 KIAA1468 KIAA1737 Kiaa1958 Kitlg Klhdc2
Klhl15 Klhl18 Klhl28 Klhl5 Kmt2d Kpna1 Kpna3 Kpnb1 Ksr1 Ldb2 Lgals8 Lgsn Lhfpl2 Limk2 Lonrf3 Lpgat1 Lpin1 Lrch1 Lrch2 Lrp5 Lrrc4 Lsamp Lypla1 Macf1 Madd
Magi1 Magohb Maml1 Maml2 Map3k1 Map3k21 Map3k3 Map3k5 Map4k4 Map7 Map7d1 Mapre2 Marchf7 Marcks Mat2a Mbd5 Mbtd1 Mcm3ap Med12l Med13l Med14 Mef2a Mef2c Meis2 Met
Mfap3l Mfhas1 Mgat3 Midn Mitf Mms19 Morc4 Mrc2 Mrs2 Msi1 Msl2 Msmo1 Mstn Mtf1 Mtmr7 Mtmr9 Mtss1 Muc19 Myh4 Myo6 Myo9a N4bp1 Naa15 Naa50 Nacc1
Nap1l1 Ncoa1 Ncoa2 Ndst1 Ndufa3 Ndufc1 Nfia Nfib Nfix Nhsl2 Nkap Nkx2-1 Nova2 Npepps Npr3 Nr2c1 Nrk Nrxn1 Nt5dc3 Nuak1 Nudt3 Nufip2 Nup50 Nxf1 Ogfrl1
Osbpl8 Otp Otub1 Otud4 Pag1 Pak6 Palld Pals1 Papolg Paqr9 Pard6g Pax9 Pbrm1 Pbx1 Pcdh19 Pcdha1 Pcdha10 Pcdha11 Pcdha12 Pcdha13 Pcdha2 Pcdha3 Pcdha4 Pcdha5 Pcdha6
Pcdha7 Pcdha8 Pcdha9 Pcdhac1 Pcdhac2 Pcf11 Pck2 Pdcd4 Pde3a Pdpk1 Pdxdc1 Peg10 Peli2 Pgr Phactr2 Phf19 Phf21b Picalm Pik3c2a Pip4k2b Pitpna Pitpnc1 Pja2 Pkdcc Pknox1
Pkp4 Plekha3 Plekhh2 Plpbp Pnrc1 Pou2f1 Pou4f2 Pou6f2 Ppargc1a Ppif Ppip5k2 Ppl Ppp1cb Ppp1r13b Ppp1r16b Ppp1r3b Ppp3ca Ppp6c Prdm1 Prdm10 Prelid2 Prkca Prkce Prmt6 Prpf4b
Prph2 Prps1 Prr14l Prrc2b Prrg4 Pten Ptgfr Ptk2b Ptpn14 Ptprg Pura Purb Pwwp2a Pxdn Qki Rab11fip2 Rab35 Rad21 Rad23b Rai14 Rap1b Rapgef2 Rbm27 Rbm47 Rbpms2
Reep1 Reps2 Retreg2 Retreg3 Rnf150 Rnf214 Rnf43 Robo2 Rock2 Rora Rprd2 Rsbn1 Rtf1 Runx1t1 Runx2 Rybp S100pbp Safb Safb2 Sbno1 Scarb2 Sdcbp Sec24a Sec31b Sel1l
Sema6d Sepsecs Septin11 Septin3 Serinc4 Serinc5 Sesn2 Sesn3 Setd1b Setd2 Setx Sgip1 Sgk1 Sh2b3 Sh3pxd2a Sh3pxd2b Sik1 Sim2 Sipa1l1 Sirpa Six2 Six4 Slc12a2 Slc16a2 Slc1a1
Slc25a36 Slc25a4 Slc26a9 Slc2a4rg Slc30a7 Slc38a1 Slc39a10 Slc4a4 Slc4a7 Slc6a2 Slc7a1 Slc7a6os Slc8a1 Slc9a7 Smad3 Smad5 Smim15 Smurf2 Snrpc Snx22 Snx27 Snx6 Sox11 Sox5 Sox6
Spag6 Spcs2 Spock1 Spry2 Srgap1 Srgap3 Ssbp2 Stam Stat1 Stau2 Stim2 Stk32a Stk35 Stk38l Strn Stt3b Stx12 Stx17 Suco Sv2a Swt1 Syngap1 Synj1 Tab2 Tab3
Tada1 Tal2 Tanc2 Taok1 Tax1bp1 Tbc1d15 Tbc1d30 Tbc1d9 Tbr1 Tcf24 Tead1 Tenm1 Tenm4 Tent4b Tet2 Tet3 Tgfb2 Tgfbr2 Tgfbr3 Tgif1 Thap2 Thbs2 Tk2 Tlk1 Tmed7
Tmem120b Tmem127 Tmem144 Tmem169 Tmem170a Tmem38b Tmem64 Tmem87b Tmod2 Tmtc3 Tnrc6b Tnrc6c Tor1a Tor2a Tpd52 Tpm3 Trabd2b Trat1 Trhde Trib1 Triobp Trpm3 Trrap Tshz3 Tspyl4
Ttc33 Tulp4 Tusc2 Uba6 Ube2d3 Ube2o Ube2r2 Ubr3 Uchl3 Usp31 Usp46 Usp5 Usp53 Utp4 Vapa Vapb Vcan Vgll3 Vkorc1l1 Vrk3 Vsnl1 Wac Wasf2 Wasl Wdfy1
Wdr33 Wee1 Whamm Wnk1 Wnk3 Xiap Xkrx Yipf6 Yod1 Ythdf3 Ywhag Zbtb1 Zbtb16 Zbtb2 Zbtb37 Zbtb43 Zbtb44 Zc3h12b Zcchc2 Zdbf2 Zeb1 Zfhx3 Zfhx4 Zfp423 Zfp469
Zfp512b Zfp579 Zfp652 Zfp654 Zfp697 Zfp78 Zfp839 Zmym2 ZNF226 ZNF280C Znrf2 Znrf3
